Pathway: Folate transport and metabolism - Methanospirillum purgamenti
KEGG pathway mrtj04981
Organism: Methanospirillum purgamenti (Prokaryotes > Archaea > Methanobacteriota > Methanospirillum)
Derived from the reference map by orthology, which does not show that the pathway is active here.
Class: Organismal Systems > Digestive system

## Genes
  KHC33_09525: 5-formyltetrahydrofolate cyclo-ligase [K01934; EC 6.3.3.2]
  KHC33_04005: serine hydroxymethyltransferase [K00600; EC 2.1.2.1]
  KHC33_05435: thymidylate synthase [K00560; EC 2.1.1.45]
